Pathway: D-Amino acid metabolism - Acidovorax sacchari
KEGG pathway asah00470
Organism: Acidovorax sacchari (Prokaryotes > Bacteria > Betaproteobacteria > Acidovorax)
The steps and any description are KEGG's general ones. This genome's genes are matched to them by orthology.
Only part of this genome's gene assignments is listed here.
Class: Metabolism > Metabolism of other amino acids

## Reactions
- D-Arginine => 5-Guanidino-2-oxopentanoate. D-Arginine + Acceptor + H2O <=> 5-Guanidino-2-oxopentanoate + Ammonia + Reduced acceptor (R11018, EC 1.4.99.6). Catalysed by D-arginine dehydrogenase: dauA (AVXHC19_29370).
- L-Alanine <=> D-Alanine (R00401, EC 5.1.1.1). Catalysed by alanine racemase: alr (AVXHC19_03250).
- D-Alanine => O-D-Alanyl-poly(ribitol phosphate). ATP + D-Alanine + Poly(ribitol phosphate) <=> AMP + Diphosphate + O-D-Alanyl-poly(ribitol phosphate) (R02718, EC 6.1.1.13). Catalysed by D-alanine--poly(phosphoribitol) ligase subunit 1: AVXHC19_26280; D-alanine--poly(phosphoribitol) ligase subunit 2: AVXHC19_26270.
- L-Glutamate <=> D-Glutamate (R00260, EC 5.1.1.3). Catalysed by glutamate racemase: murI (AVXHC19_15980).
- LL-2,6-Diaminoheptanedioate <=> meso-2,6-Diaminoheptanedioate (R02735, EC 5.1.1.7). Catalysed by diaminopimelate epimerase: dapF (AVXHC19_07710).
- meso-2,6-Diaminoheptanedioate => L-Lysine. meso-2,6-Diaminoheptanedioate <=> L-Lysine + CO2 (R00451, EC 4.1.1.20). Catalysed by diaminopimelate decarboxylase: lysA (AVXHC19_10080).
